Fatty acid beta-oxidation in Serilophus lunatus

Class: Lipid metabolism. Proteins placed by automatic annotation (unreviewed entries).

Member: carnitine O-palmitoyltransferase (EC 2.3.1.21). Genes: Cpt1a (SERLUN_R10265, A0A7L1CSY2)
  (R)-carnitine + hexadecanoyl-CoA = O-hexadecanoyl-(R)-carnitine + CoA [RHEA:12661]
Member: carnitine O-palmitoyltransferase (EC 2.3.1.21); carnitine O-octanoyltransferase (EC 2.3.1.137). Genes: Cpt2 (SERLUN_R05452, A0A7L1DJ64)
  (R)-carnitine + hexadecanoyl-CoA = O-hexadecanoyl-(R)-carnitine + CoA [RHEA:12661]
  octanoyl-CoA + (R)-carnitine = O-octanoyl-(R)-carnitine + CoA [RHEA:17177]
  4,8-dimethylnonanoyl-CoA + (R)-carnitine = O-4,8-dimethylnonanoyl-(R)-carnitine + CoA [RHEA:44860]
  decanoyl-CoA + (R)-carnitine = O-decanoyl-(R)-carnitine + CoA [RHEA:44828]
  (R)-carnitine + octadecanoyl-CoA = O-octadecanoyl-(R)-carnitine + CoA [RHEA:44840]
  tetradecanoyl-CoA + (R)-carnitine = O-tetradecanoyl-(R)-carnitine + CoA [RHEA:44832]
  dodecanoyl-CoA + (R)-carnitine = O-dodecanoyl-R-carnitine + CoA [RHEA:40279]
  eicosanoyl-CoA + (R)-carnitine = O-eicosanoyl-(R)-carnitine + CoA [RHEA:44844]
  (5Z)-tetradecenoyl-CoA + (R)-carnitine = O-(5Z)-tetradecenoyl-(R)-carnitine + CoA [RHEA:44852]
  (9Z)-tetradecenoyl-CoA + (R)-carnitine = O-(9Z)-tetradecenoyl-(R)-carnitine + CoA [RHEA:44848]
  (R)-carnitine + (9Z)-octadecenoyl-CoA = O-(9Z)-octadecenoyl-(R)-carnitine + CoA [RHEA:44856]
Member: enoyl-CoA hydratase (EC 4.2.1.17); long-chain-3-hydroxyacyl-CoA dehydrogenase (EC 1.1.1.211). Genes: Hadha (SERLUN_R11745, A0A7L1DGC8)
  a (3S)-3-hydroxyacyl-CoA = a (2E)-enoyl-CoA + H2O [RHEA:16105]
  a 4-saturated-(3S)-3-hydroxyacyl-CoA = a (3E)-enoyl-CoA + H2O [RHEA:20724]
  (3S)-hydroxyhexadecanoyl-CoA + NAD(+) = 3-oxohexadecanoyl-CoA + NADH + H(+) [RHEA:31159]
  (3S)-hydroxydecanoyl-CoA + NAD(+) = 3-oxodecanoyl-CoA + NADH + H(+) [RHEA:31187]
  (3S)-hydroxyoctanoyl-CoA + NAD(+) = 3-oxooctanoyl-CoA + NADH + H(+) [RHEA:31195]
  (3S)-hydroxyhexadecanoyl-CoA = (2E)-hexadecenoyl-CoA + H2O [RHEA:31163]
  (3S)-hydroxyoctanoyl-CoA = (2E)-octenoyl-CoA + H2O [RHEA:31199]
  (3S)-3-hydroxydodecanoyl-CoA = (2E)-dodecenoyl-CoA + H2O [RHEA:31075]
  (3S)-3-hydroxydodecanoyl-CoA + NAD(+) = 3-oxododecanoyl-CoA + NADH + H(+) [RHEA:31179]
  (3S)-hydroxytetradecanoyl-CoA + NAD(+) = 3-oxotetradecanoyl-CoA + NADH + H(+) [RHEA:31167]
  a long-chain (3S)-3-hydroxy fatty acyl-CoA + NAD(+) = a long-chain 3-oxo-fatty acyl-CoA + NADH + H(+) [RHEA:52656]
  1'-[1,2-di-(9Z,12Z-octadecadienoyl)-sn-glycero-3-phospho]-3'-[1-(9Z,12Z-octadecadienoyl)-sn-glycero-3-phospho]-glycerol + (9Z)-octadecenoyl-CoA = 1'-[1,2-di-(9Z,12Z-octadecadienoyl)-sn-glycero-3-phospho]-3'-[1-(9Z,12Z-octadecadienoyl)-2-(9Z-octadecenoyl)-sn-glycero-3-phospho]-glycerol + CoA [RHEA:43676]
  1'-[1,2-di-(9Z,12Z-octadecadienoyl)-sn-glycero-3-phospho]-3'-[1-(9Z,12Z-octadecadienoyl)-sn-glycero-3-phospho]-glycerol + (9Z,12Z)-octadecadienoyl-CoA = 1',3'-bis-[1,2-di-(9Z,12Z-octadecadienoyl)-sn-glycero-3-phospho]-glycerol + CoA [RHEA:43672]
  1'-[1,2-di-(9Z,12Z-octadecadienoyl)-sn-glycero-3-phospho]-3'-[1-(9Z,12Z-octadecadienoyl)-sn-glycero-3-phospho]-glycerol + hexadecanoyl-CoA = 1'-[1,2-di-(9Z,12Z-octadecadienoyl)-sn-glycero-3-phospho]-3'-[1-(9Z,12Z-octadecadienoyl)-2-hexadecanoyl-sn-glycero-3-phospho]-glycerol + CoA [RHEA:43680]
Member: carnitine O-octanoyltransferase (EC 2.3.1.137). Genes: Crot (SERLUN_R12916, A0A7L1CX64)
  octanoyl-CoA + (R)-carnitine = O-octanoyl-(R)-carnitine + CoA [RHEA:17177]
  4,8-dimethylnonanoyl-CoA + (R)-carnitine = O-4,8-dimethylnonanoyl-(R)-carnitine + CoA [RHEA:44860]
Other members. Genes: Hsd17b4 (SERLUN_R08583, A0A7L1CIG2)
